# Cell cycle organisation > mitosis and meiosis > meiotic recombination > meiotic double strand break processing > regulatory protein for RAD50 nuclear import (PHS1)

Organism: Carpinus fangiana
Source: MapMan bin assignment (PLAZA 5.0)

Genes assigned to this bin (1):
- Cfa009198

Identifier: 13.3.5.3.2
Parent bin: Cell cycle organisation > mitosis and meiosis > meiotic recombination > meiotic double strand break processing
